A KEGG organism pathway
Organism: Corynebacterium accolens (Prokaryotes > Bacteria > Actinomycetota > Corynebacterium)
The steps and any description are KEGG's general ones. This genome's genes are matched to them by orthology.

Reactions:
1-Hydroxymethylnaphthalene => 1-Naphthaldehyde. 1-Hydroxymethylnaphthalene + NAD+ <=> 1-Naphthaldehyde + NADH + H+ (R06917, EC 1.1.1.1). Catalysed by alcohol dehydrogenase, propanol-preferring: adh (CACC_08540).
(2-Naphthyl)methanol => 2-Naphthaldehyde. (2-Naphthyl)methanol + NAD+ <=> 2-Naphthaldehyde + NADH + H+ (R06927, EC 1.1.1.1). Catalysed by alcohol dehydrogenase, propanol-preferring: adh.

The pathway described above: Naphthalene degradation - Corynebacterium accolens
KEGG pathway cacc00626
Class: Metabolism > Xenobiotics biodegradation and metabolism
